A KEGG organism pathway
Organism: Kyrpidia spormannii (Prokaryotes > Bacteria > Bacilli > Kyrpidia)
Projected from a reference pathway through KEGG orthologs, so not all of it need apply to this organism.

Genes
- CVV65_04920: hypothetical protein [K02455]
- CVV65_15460: hypothetical protein [K02456]
- CVV65_04915: hypothetical protein [K02454; EC 7.4.2.8]
- secD (CVV65_11175): protein translocase subunit SecD [K03072]
- secF (CVV65_11170): protein translocase subunit SecF [K03074]
- secE (CVV65_00710): preprotein translocase subunit SecE [K03073]
- CVV65_02630: preprotein translocase subunit SecG [K03075]
- CVV65_00885: preprotein translocase subunit SecY [K03076]
- yajC (CVV65_11200): preprotein translocase subunit YajC [K03210]
- CVV65_16450: preprotein translocase YidC [K03217]
- CVV65_14165: preprotein translocase subunit SecA [K03070; EC 7.4.2.8]
- CVV65_09155: signal recognition particle-docking protein FtsY [K03110]
- CVV65_09145: signal recognition particle protein [K03106; EC 3.6.5.4]
- tatA (CVV65_03350): twin-arginine translocase TatA/TatE family subunit [K03116]
- tatA (CVV65_11840): twin-arginine translocase TatA/TatE family subunit [K03116]
- tatC (CVV65_01175): twin-arginine translocase subunit TatC [K03118]

This pathway is Bacterial secretion system - Kyrpidia spormannii.
KEGG pathway kyr03070
Class: Environmental Information Processing > Membrane transport
